Organism: Gossypium hirsutum
Source: MapMan bin assignment (PLAZA 5.0)

Genes assigned to this bin (4):
Gohir.A02G015301, Gohir.A05G327300, Gohir.D02G016900, Gohir.D05G327400

MapMan bin: Chromatin organisation > DNA methylation > RNA-independent DNA methylation > BRAT1-BRP1 anti-silencing regulator complex > component BRAT1
Identifier: 12.5.2.6.1
Parent bin: Chromatin organisation > DNA methylation > RNA-independent DNA methylation > BRAT1-BRP1 anti-silencing regulator complex
